One subsystem of Path2Models BMID000000142702, a genome-scale metabolic model of Candidatus Mycoplasma haemominutum 'Birmingham 1': 1 reaction and 1 gene.
The model assigns no subsystems; reactions are grouped by the KEGG pathway of their KEGG reaction, so a group may be only a fragment of its pathway. Arrows are two-way because the pipeline did not curate directions.

- glycerone phosphate ⇌ D-glyceraldehyde 3-phosphate in the intracellular. D-glyceraldehyde-3-phosphate aldose-ketose-isomerase (EC 5.3.1.1), encoded by MHM_00380.

Subsystem: Inositol phosphate metabolism